Glycerophospholipid metabolism - Hirschia baltica
KEGG pathway hba00564
Organism: Hirschia baltica (Prokaryotes > Bacteria > Alphaproteobacteria > Hirschia)
The steps and any description are KEGG's general ones. This genome's genes are matched to them by orthology.
Class: Metabolism > Lipid metabolism

## Reactions
  Phosphatidate => CDP-diacylglycerol. CTP + Phosphatidate <=> Diphosphate + CDP-diacylglycerol (R01799, EC 2.7.7.41). Catalysed by phosphatidate cytidylyltransferase: Hbal_1712.
  sn-Glycero-3-phosphocholine => sn-Glycerol 3-phosphate + Choline. sn-Glycero-3-phosphocholine + H2O <=> Choline + sn-Glycerol 3-phosphate (R01030, EC 3.1.4.46). Catalysed by glycerophosphoryl diester phosphodiesterase: Hbal_0959, Hbal_1197, Hbal_1778.
  sn-Glycerol 3-phosphate <=> Glycerone phosphate. sn-Glycerol 3-phosphate + NAD+ <=> Glycerone phosphate + NADH + H+ (R00842, EC 1.1.1.94). Catalysed by glycerol-3-phosphate dehydrogenase (NAD(P)+): Hbal_0075.
  1-Acyl-sn-glycerol 3-phosphate => Phosphatidate. Phosphatidate + CoA <=> 1-Acyl-sn-glycerol 3-phosphate + Acyl-CoA (R02241, EC 2.3.1.51). Catalysed by 1-acyl-sn-glycerol-3-phosphate acyltransferase: Hbal_0230.
  sn-Glycerol 3-phosphate <=> Glycerone phosphate. sn-Glycerol 3-phosphate + NADP+ <=> Glycerone phosphate + NADPH + H+ (R00844, EC 1.1.1.94). Catalysed by glycerol-3-phosphate dehydrogenase (NAD(P)+): Hbal_0075.
  sn-Glycerol 3-phosphate => 1-Acyl-sn-glycerol 3-phosphate. Acyl phosphate + sn-Glycerol 3-phosphate <=> 1-Acyl-sn-glycerol 3-phosphate + Orthophosphate (R12241, EC 2.3.1.275). Catalysed by acyl phosphate:glycerol-3-phosphate acyltransferase: Hbal_1986.
  sn-Glycero-3-phosphoethanolamine => Ethanolamine + sn-Glycerol 3-phosphate. sn-Glycero-3-phosphoethanolamine + H2O <=> Ethanolamine + sn-Glycerol 3-phosphate (R01470, EC 3.1.4.46). Catalysed by glycerophosphoryl diester phosphodiesterase: Hbal_0959, Hbal_1197, Hbal_1778.
  2-Acyl-sn-glycero-3-phosphoethanolamine => Phosphatidylethanolamine. Acyl-[acyl-carrier protein] + 2-Acyl-sn-glycero-3-phosphoethanolamine <=> Acyl-carrier protein + Phosphatidylethanolamine (R04864, EC 2.3.1.40). Catalysed by acyl-[acyl-carrier-protein]-phospholipid O-acyltransferase / long-chain-fatty-acid--[acyl-carrier-protein] ligase: Hbal_1669.
  CDP-diacylglycerol + Phosphatidylglycerol => Cardiolipin. Phosphatidylglycerol + CDP-diacylglycerol <=> Cardiolipin + CMP (R02030, EC 2.7.8.41). Catalysed by cardiolipin synthase (CMP-forming): Hbal_2193.

## Other genes on the map
  Hbal_2990: alpha/beta hydrolase fold protein [K01048; EC 3.1.1.5]
